Organism: Fusarium acutatum. Proteins placed by automatic annotation (unreviewed entries).

Other members. Genes: FACUT_11716 (A0A8H4JCF6)

Pathway: N-glycan degradation (glycan metabolism) in Fusarium acutatum.
